Carbohydrate metabolism > nucleotide sugar biosynthesis > UDP-D-glucose 4-epimerase
Chara braunii, MapMan bin assignment (PLAZA 5.0)

Identifier: 3.13.8
Parent bin: Carbohydrate metabolism > nucleotide sugar biosynthesis

Genes assigned to this bin (1):
- CBR_g34173
